UMP biosynthesis via de novo pathway in Achromobacter spanius

Class: Pyrimidine metabolism. Proteins placed by automatic annotation (unreviewed entries).

Sub-pathway: (S)-dihydroorotate from bicarbonate
Step 1 of 3: carbamoyl-phosphate synthase (glutamine-hydrolyzing) (EC 6.3.5.5); glutaminase (EC 3.5.1.2). Genes: carA (CLM73_21270, A0A2S0IGI8)
  hydrogencarbonate + L-glutamine + 2 ATP + H2O = carbamoyl phosphate + L-glutamate + 2 ADP + phosphate + 2 H(+) [RHEA:18633]
  L-glutamine + H2O = L-glutamate + NH4(+) [RHEA:15889]
Step 1 of 3: carbamoyl-phosphate synthase (glutamine-hydrolyzing) (EC 6.3.5.5); carbamoyl-phosphate synthase (ammonia) (EC 6.3.4.16). Genes: carB (CLM73_21265, A0A2S0IBM9)
  hydrogencarbonate + L-glutamine + 2 ATP + H2O = carbamoyl phosphate + L-glutamate + 2 ADP + phosphate + 2 H(+) [RHEA:18633]
  hydrogencarbonate + NH4(+) + 2 ATP = carbamoyl phosphate + 2 ADP + phosphate + 2 H(+) [RHEA:18029]
Step 2 of 3: aspartate carbamoyltransferase (EC 2.1.3.2). Genes: CLM73_07970 (A0A2S0I4U1)
  carbamoyl phosphate + L-aspartate = N-carbamoyl-L-aspartate + phosphate + H(+) [RHEA:20013]
Step 3 of 3: dihydroorotase (EC 3.5.2.3). Genes: pyrC (CLM73_03700, A0A2S0IFR3)
  (S)-dihydroorotate + H2O = N-carbamoyl-L-aspartate + H(+) [RHEA:24296]

Sub-pathway: orotate from (S)-dihydroorotate (quinone route)
Step 1 of 1: dihydroorotate dehydrogenase (quinone) (EC 1.3.5.2). Genes: pyrD (CLM73_05000, A0A2S0I3A9)
  (S)-dihydroorotate + a quinone = orotate + a quinol [RHEA:30187]

Sub-pathway: UMP from orotate
Step 1 of 2: orotate phosphoribosyltransferase (EC 2.4.2.10). Genes: pyrE (CLM73_27355, A0A2S0IEQ2)
  orotidine 5'-phosphate + diphosphate = orotate + 5-phospho-alpha-D-ribose 1-diphosphate [RHEA:10380]
Step 2 of 2: orotidine-5'-phosphate decarboxylase (EC 4.1.1.23). Genes: pyrF (CLM73_23835, A0A2S0ID25)
  orotidine 5'-phosphate + H(+) = UMP + CO2 [RHEA:11596]
